Organism: Delftia lacustris. Proteins placed by automatic annotation (unreviewed entries).

Other members. Genes: lspA (I6G47_28965, A0A1H3H1H0), lspA (I6G47_23505, A0A7T3DDZ9)

Pathway: lipoprotein biosynthesis (signal peptide cleavage) (protein modification) in Delftia lacustris.
